# Aminoacyl-tRNA biosynthesis - Pseudomonas mosselii
KEGG pathway pmol00970
Organism: Pseudomonas mosselii (Prokaryotes > Bacteria > other Gammaproteobacteria > Pseudomonas)
Projected from a reference pathway through KEGG orthologs, so not all of it need apply to this organism.
Only part of this genome's gene assignments is listed here.
Class: Genetic Information Processing > Translation

Reactions
* L-Asparaginyl-tRNA(Asn) => L-Aspartyl-tRNA(Asn). L-Asparaginyl-tRNA(Asn) + L-Glutamate + Orthophosphate + ADP <=> L-Aspartyl-tRNA(Asn) + L-Glutamine + ATP + H2O (R04212, EC 6.3.5.6). Catalysed by aspartyl-tRNA(Asn)/glutamyl-tRNA(Gln) amidotransferase subunit A: CLJ08_08020; aspartyl-tRNA(Asn)/glutamyl-tRNA(Gln) amidotransferase subunit B: CLJ08_08025.
* L-Glutamine => Glutaminyl-tRNA. ATP + L-Glutamine + tRNA(Gln) <=> AMP + Diphosphate + Glutaminyl-tRNA (R03652, EC 6.1.1.18). Catalysed by glutaminyl-tRNA synthetase: CLJ08_24050.
* Glutaminyl-tRNA => L-Glutamyl-tRNA(Gln). Glutaminyl-tRNA + L-Glutamate + Orthophosphate + ADP <=> L-Glutamyl-tRNA(Gln) + L-Glutamine + ATP + H2O (R03905, EC 6.3.5.7). Catalysed by aspartyl-tRNA(Asn)/glutamyl-tRNA(Gln) amidotransferase subunit A: CLJ08_08020; aspartyl-tRNA(Asn)/glutamyl-tRNA(Gln) amidotransferase subunit B: CLJ08_08025.
* Glycine => Glycyl-tRNA(Gly). ATP + Glycine + tRNA(Gly) <=> AMP + Diphosphate + Glycyl-tRNA(Gly) (R03654, EC 6.1.1.14). Catalysed by glycyl-tRNA synthetase alpha chain: glyQ (CLJ08_12655).
* L-Lysine => L-Lysyl-tRNA. ATP + L-Lysine + tRNA(Lys) <=> AMP + Diphosphate + L-Lysyl-tRNA (R03658, EC 6.1.1.6). Catalysed by lysyl-tRNA synthetase, class II: lysS (CLJ08_18510).
* L-Methionine => L-Methionyl-tRNA. ATP + L-Methionine + tRNA(Met) <=> AMP + Diphosphate + L-Methionyl-tRNA (R03659, EC 6.1.1.10). Catalysed by methionyl-tRNA synthetase: metG (CLJ08_06795).
* L-Glutamate => L-Glutamyl-tRNA(Glu). tRNA(Glu) + L-Glutamate + ATP <=> L-Glutamyl-tRNA(Glu) + Diphosphate + AMP (R05578, EC 6.1.1.17). Catalysed by glutamyl-tRNA synthetase: CLJ08_04640.
* L-Seryl-tRNA(Sec) => L-Selenocysteinyl-tRNA(Sec). L-Seryl-tRNA(Sec) + Selenophosphoric acid <=> L-Selenocysteinyl-tRNA(Sec) + Orthophosphate (R08219, EC 2.9.1.1). Catalysed by L-seryl-tRNA(Ser) seleniumtransferase: CLJ08_15505.

Other genes on the map
* CLJ08_04665: tRNA-Asn [K14220]
* CLJ08_16865: tRNA-Asn [K14220]
* CLJ08_22350: tRNA-His [K14226]
* CLJ08_03840: tRNA-Ile [K14227]
* CLJ08_06555: tRNA-Ile [K14227]
* CLJ08_11175: tRNA-Phe [K14231]
* CLJ08_15515: tRNA-Sec [K14238]
